Organism: Vanilla planifolia
Source: MapMan bin assignment (PLAZA 5.0)

Genes assigned to this bin (49):
HPP92_020652 HPP92_002323 HPP92_024594 HPP92_024067 HPP92_004829 HPP92_004019 HPP92_024460 HPP92_026063 HPP92_011395 HPP92_005258 HPP92_004022 HPP92_014322 HPP92_008178 HPP92_006373 HPP92_025182 HPP92_006342 HPP92_019083 HPP92_002244 HPP92_019970 HPP92_024135 HPP92_019971 HPP92_024605 HPP92_024607 HPP92_024522 HPP92_004426
HPP92_026095 HPP92_028241 HPP92_023664 HPP92_019128 HPP92_014810 HPP92_021931 HPP92_002773 HPP92_026065 HPP92_025917 HPP92_026181 HPP92_021528 HPP92_021067 HPP92_014811 HPP92_018282 HPP92_003634 HPP92_028243 HPP92_025340 HPP92_025131 HPP92_024082 HPP92_018281 HPP92_021204 HPP92_021491 HPP92_022973 HPP92_025567

MapMan bin: Solute transport > primary active transport > ABC superfamily > ABC2 family > subfamily ABCG transporter
Identifier: 24.1.3.2.2
Parent bin: Solute transport > primary active transport > ABC superfamily > ABC2 family
